Lipopolysaccharide biosynthesis - Bartonella elizabethae
KEGG pathway bez00540
Organism: Bartonella elizabethae (Prokaryotes > Bacteria > Alphaproteobacteria > Bartonella)
Derived from the reference map by orthology, which does not show that the pathway is active here.
Class: Metabolism > Glycan biosynthesis and metabolism

[KDO2-lipid A biosynthesis, Raetz pathway, LpxL-LpxM type (module M00060, partly present)]
1. UDP-N-acetyl-alpha-D-glucosamine => UDP-3-O-(3-hydroxytetradecanoyl)-N-acetylglucosamine. (3R)-3-Hydroxytetradecanoyl-[acyl-carrier protein] + UDP-N-acetyl-alpha-D-glucosamine <=> Acyl-carrier protein + UDP-3-O-(3-hydroxytetradecanoyl)-N-acetylglucosamine (R04567, EC 2.3.1.129). Catalysed by UDP-N-acetylglucosamine acyltransferase: lpxA (NCTC12898_00801).
2. UDP-3-O-(3-hydroxytetradecanoyl)-N-acetylglucosamine => UDP-3-O-(3-hydroxytetradecanoyl)-D-glucosamine. UDP-3-O-(3-hydroxytetradecanoyl)-N-acetylglucosamine + H2O <=> UDP-3-O-(3-hydroxytetradecanoyl)-D-glucosamine + Acetate (R04587, EC 3.5.1.108). Catalysed by UDP-3-O-[3-hydroxymyristoyl] N-acetylglucosamine deacetylase: lpxC (NCTC12898_01023).
3. UDP-3-O-(3-hydroxytetradecanoyl)-D-glucosamine => UDP-2,3-bis(3-hydroxytetradecanoyl)glucosamine. UDP-3-O-(3-hydroxytetradecanoyl)-D-glucosamine + (3R)-3-Hydroxytetradecanoyl-[acyl-carrier protein] <=> UDP-2,3-bis(3-hydroxytetradecanoyl)glucosamine + Acyl-carrier protein (R04550, EC 2.3.1.191). Catalysed by UDP-3-O-[3-hydroxymyristoyl] glucosamine N-acyltransferase: lpxD (NCTC12898_00803).
4. UDP-2,3-bis(3-hydroxytetradecanoyl)glucosamine => Lipid X. UDP-2,3-bis(3-hydroxytetradecanoyl)glucosamine + H2O <=> UMP + Lipid X (R04549, EC 3.6.1.54). Catalysed by UDP-2,3-diacylglucosamine hydrolase: NCTC12898_00800.
5. UDP-2,3-bis(3-hydroxytetradecanoyl)glucosamine + Lipid X => Lipid A disaccharide. UDP-2,3-bis(3-hydroxytetradecanoyl)glucosamine + Lipid X <=> UDP + Lipid A disaccharide (R04606, EC 2.4.1.182). Catalysed by lipid-A-disaccharide synthase: lpxB (NCTC12898_00799).
6. Lipid A disaccharide => 2,3,2'3'-Tetrakis(3-hydroxytetradecanoyl)-D-glucosaminyl-1,6-beta-D-glucosamine 1,4'-bisphosphate. ATP + Lipid A disaccharide <=> ADP + 2,3,2'3'-Tetrakis(3-hydroxytetradecanoyl)-D-glucosaminyl-1,6-beta-D-glucosamine 1,4'-bisphosphate (R04657, EC 2.7.1.130). Catalysed by tetraacyldisaccharide 4'-kinase: lpxK (NCTC12898_00157).
7. 2,3,2'3'-Tetrakis(3-hydroxytetradecanoyl)-D-glucosaminyl-1,6-beta-D-glucosamine 1,4'-bisphosphate => 3-Deoxy-D-manno-octulosonyl-lipid IV(A). 2,3,2'3'-Tetrakis(3-hydroxytetradecanoyl)-D-glucosaminyl-1,6-beta-D-glucosamine 1,4'-bisphosphate + CMP-3-deoxy-D-manno-octulosonate <=> 3-Deoxy-D-manno-octulosonyl-lipid IV(A) + CMP (R04658, EC 2.4.99.12). Catalysed by 3-deoxy-D-manno-octulosonic-acid transferase: waaA (NCTC12898_00156).
8. 3-Deoxy-D-manno-octulosonyl-lipid IV(A) => KDO2-lipid IVA. 3-Deoxy-D-manno-octulosonyl-lipid IV(A) + CMP-3-deoxy-D-manno-octulosonate <=> KDO2-lipid IVA + CMP (R05074, EC 2.4.99.13). Catalysed by 3-deoxy-D-manno-octulosonic-acid transferase: waaA.
9. KDO2-lipid IVA => Lauroyl-KDO2-lipid IV(A). Dodecanoyl-[acyl-carrier protein] + KDO2-lipid IVA <=> Lauroyl-KDO2-lipid IV(A) + Acyl-carrier protein (R05146, EC 2.3.1.241). Catalysed by Kdo2-lipid IVA lauroyltransferase/acyltransferase: htrB (NCTC12898_00633).
10. Lauroyl-KDO2-lipid IV(A) => KDO2-lipid A. Reaction R05075. No gene is listed for this step.

[Further reactions]
D-Arabinose 5-phosphate => 3-Deoxy-D-manno-octulosonate 8-phosphate. 3-Deoxy-D-manno-octulosonate 8-phosphate + Orthophosphate <=> Phosphoenolpyruvate + D-Arabinose 5-phosphate + H2O (R03254, EC 2.5.1.55). Catalysed by 2-dehydro-3-deoxyphosphooctonate aldolase (KDO 8-P synthase): kdsA (NCTC12898_00505).
3-Deoxy-D-manno-octulosonate => CMP-3-deoxy-D-manno-octulosonate. CTP + 3-Deoxy-D-manno-octulosonate <=> Diphosphate + CMP-3-deoxy-D-manno-octulosonate (R03351, EC 2.7.7.38). Catalysed by 3-deoxy-manno-octulosonate cytidylyltransferase (CMP-KDO synthetase): kdsB (NCTC12898_00127).
Octadecanoyl-[acyl-carrier protein] + H. pylori KDO2-lipid IVA <=> Stearoyl-KDO2-lipid IVA + Acyl-carrier protein (R12193, EC 2.3.1.-). Catalysed by Kdo2-lipid IVA lauroyltransferase/acyltransferase: htrB.
D-Arabinose 5-phosphate <=> D-Ribulose 5-phosphate (R01530, EC 5.3.1.13). Catalysed by arabinose-5-phosphate isomerase: kdsD (NCTC12898_00065).
3-Deoxy-D-manno-octulosonyl-lipid IV(A) + CMP-3-deoxy-D-manno-octulosonate <=> Di[3-deoxy-D-manno-octulosonyl]-lipid IV(A) + CMP (R06285, EC 2.4.99.13). Catalysed by 3-deoxy-D-manno-octulosonic-acid transferase: waaA.
